Pathway: Arginine biosynthesis - Burkholderia thailandensis E254
KEGG pathway bthe00220
Organism: Burkholderia thailandensis E254 (Prokaryotes > Bacteria > Betaproteobacteria > Burkholderia)
Genes are placed on KEGG's reference pathway by orthology. The organism may not use every step.
Class: Metabolism > Amino acid metabolism

Ornithine biosynthesis, glutamate => ornithine (module M00028, complete in this genome):
Step 1: L-Glutamate => N-Acetyl-L-glutamate. Acetyl-CoA + L-Glutamate <=> CoA + N-Acetyl-L-glutamate (R00259, EC 2.3.1.1). Catalysed by glutamate N-acetyltransferase / amino-acid N-acetyltransferase: argJ (BTN_564); amino-acid N-acetyltransferase: argA (BTN_3227).
Step 2: N-Acetyl-L-glutamate => N-Acetyl-L-glutamate 5-phosphate. ATP + N-Acetyl-L-glutamate <=> ADP + N-Acetyl-L-glutamate 5-phosphate (R02649, EC 2.7.2.8). Catalysed by acetylglutamate kinase: argB (BTN_1178).
Step 3: N-Acetyl-L-glutamate 5-phosphate => N-Acetyl-L-glutamate 5-semialdehyde. N-Acetyl-L-glutamate 5-semialdehyde + Orthophosphate + NADP+ <=> N-Acetyl-L-glutamate 5-phosphate + NADPH + H+ (R03443, EC 1.2.1.38). Catalysed by N-acetyl-gamma-glutamyl-phosphate reductase: argC (BTN_822).
Step 4: N-Acetyl-L-glutamate 5-semialdehyde => N-Acetylornithine. N-Acetylornithine + 2-Oxoglutarate <=> N-Acetyl-L-glutamate 5-semialdehyde + L-Glutamate (R02283, EC 2.6.1.11). Catalysed by acetylornithine/N-succinyldiaminopimelate aminotransferase: argD (BTN_1799).
Step 5: N-Acetylornithine => L-Ornithine. N-Acetylornithine + H2O <=> Acetate + L-Ornithine (R00669, EC 3.5.1.16). Catalysed by acetylornithine deacetylase: argE (BTN_2998). Alternatively: N-Acetylornithine + L-Glutamate <=> L-Ornithine + N-Acetyl-L-glutamate (R02282, EC 2.3.1.35). Catalysed by glutamate N-acetyltransferase / amino-acid N-acetyltransferase: argJ.

Arginine biosynthesis, ornithine => arginine (module M00844, complete in this genome):
Step 1: Carbamoyl phosphate + L-Ornithine => L-Citrulline. Carbamoyl phosphate + L-Ornithine <=> Orthophosphate + L-Citrulline (R01398, EC 2.1.3.3). Catalysed by ornithine carbamoyltransferase: argF (BTN_1740), argF (BTN_2703).
Step 2: L-Citrulline + L-Aspartate => N-(L-Arginino)succinate. ATP + L-Citrulline + L-Aspartate <=> AMP + Diphosphate + N-(L-Arginino)succinate (R01954, EC 6.3.4.5). Catalysed by argininosuccinate synthase: argG (BTN_1294).
Step 3: N-(L-Arginino)succinate => L-Arginine + Fumarate. N-(L-Arginino)succinate <=> Fumarate + L-Arginine (R01086, EC 4.3.2.1). Catalysed by argininosuccinate lyase: argH (BTN_1874), BTN_3112.

Ornithine-ammonia cycle (module M00978, partly present):
Step 1: Ammonia => L-Glutamine. ATP + L-Glutamate + Ammonia <=> ADP + Orthophosphate + L-Glutamine (R00253, EC 6.3.1.2). Catalysed by glutamine synthetase: glnA (BTN_3220), BTN_3255, BTN_4353.
Step 2: L-Glutamine => Carbamoyl phosphate. 2 ATP + L-Glutamine + HCO3- + H2O <=> 2 ADP + Orthophosphate + L-Glutamate + Carbamoyl phosphate (R00575, EC 6.3.5.5). Catalysed by carbamoyl-phosphate synthase large subunit: carB (BTN_2228); carbamoyl-phosphate synthase small subunit: carA (BTN_2226).
Step 3: Carbamoyl phosphate => L-Citrulline. Reaction R01398 (argF), as in step 1 of module M00844.
Step 4: L-Citrulline => N-(L-Arginino)succinate. Reaction R01954 (argG), as in step 2 of module M00844.
Step 5: N-(L-Arginino)succinate => L-Arginine. Reaction R01086 (argH, BTN_3112), as in step 3 of module M00844.
Step 6: L-Arginine => CO2 + Ammonia. Reaction R13308. No gene is listed for this step.

Further reactions:
* N-Acetyl-L-citrulline => L-Citrulline. N-Acetyl-L-citrulline + H2O <=> Acetate + L-Citrulline (R09107, EC 3.5.1.16). Catalysed by acetylornithine deacetylase: argE.
* L-Glutamate <=> Ammonia. L-Glutamate + NAD+ + H2O <=> 2-Oxoglutarate + Ammonia + NADH + H+ (R00243, EC 1.4.1.3). Catalysed by glutamate dehydrogenase (NAD(P)+): BTN_471.
* Ammonia <=> Carbamoyl phosphate. ATP + Ammonia + HCO3- <=> ADP + Carbamoyl phosphate + H2O (R00150, EC 2.7.2.2). Catalysed by carbamate kinase: arcC (BTN_2702).
* L-Glutamate <=> Ammonia. L-Glutamate + NADP+ + H2O <=> 2-Oxoglutarate + Ammonia + NADPH + H+ (R00248, EC 1.4.1.3). Catalysed by glutamate dehydrogenase (NAD(P)+): BTN_471.
* L-Arginine <=> L-Citrulline. L-Arginine + H2O <=> L-Citrulline + Ammonia (R00552, EC 3.5.3.6). Catalysed by arginine deiminase: arcA (BTN_2704).
* L-Glutamine => Ammonia. L-Glutamine + H2O <=> L-Glutamate + Ammonia (R00256, EC 3.5.1.2, 6.3.5.5). Catalysed by glutaminase: glsA (BTN_4199); carbamoyl-phosphate synthase large subunit: carB; carbamoyl-phosphate synthase small subunit: carA.
* Urea => Ammonia + HCO3-. Urea + 2 H2O <=> HCO3- + 2 Ammonia (R13420, EC 3.5.1.5). Catalysed by urease subunit alpha: ureC (BTN_218); urease subunit beta: ureB (BTN_217); urease subunit gamma: ureA (BTN_216).
* 2-Oxoglutarate => L-Glutamate. L-Alanine + 2-Oxoglutarate <=> Pyruvate + L-Glutamate (R00258, EC 2.6.1.2). Catalysed by alanine-synthesizing transaminase: BTN_2893.

Compounds on the reference map, across all species:
CO2; Ammonia; L-Glutamate; 2-Oxoglutarate; L-Aspartate; L-Arginine; L-Glutamine; L-Ornithine; Urea; Fumarate; Carbamoyl phosphate; HCO3-; L-Citrulline; N-Acetylornithine; N-Acetyl-L-glutamate; Urea-1-carboxylate; N-Acetyl-L-glutamate 5-semialdehyde; N-(L-Arginino)succinate; N-Acetyl-L-glutamate 5-phosphate; N-Acetyl-L-citrulline; LysW-L-glutamate; LysW-L-glutamyl 5-phosphate; LysW-L-glutamate 5-semialdehyde; LysW-L-ornithine

Modules complete in this genome:
* Ornithine biosynthesis, glutamate => ornithine (M00028)
* Arginine biosynthesis, ornithine => arginine (M00844)

Related pathways:
* Citrate cycle (TCA cycle); Pyrimidine metabolism; Alanine, aspartate and glutamate metabolism; Arginine and proline metabolism; D-Amino acid metabolism; Nitrogen metabolism
